Valine, leucine and isoleucine degradation in Lactobacillus mulieris
Subsystem of 2508708.3 (emmamglass/ProbioticsAndWomensHealth), a genome-scale metabolic model of Lactobacillus mulieris. It holds 5 reactions and 2 genes.
The model file names no subsystems; reactions are grouped by the subsystem or pathway that their identifiers have in BiGG, VMH, KEGG or MetaCyc, so a group may be only a fragment of its pathway.
Gene identifiers with a prefix, such as lje:BUE77_06845, appear to be sequence matches in KEGG and can belong to other species.

1. (2S,3S)-3-hydroxy-2-methylbutanoyl-CoA:NAD+ oxidoreductase (rxn35545_c), EC 1.1.1.178, 1.1.1.35
   2-methyl-3-hydroxy-butyryl-CoA + NAD ⇌ 2-Methylacetoacetyl-CoA + NADH + H+  (cytosol)
   Genes: lje:BUE77_06845

2. 3-Hydroxy-2-methylpropanoate:NAD+ oxidoreductase (rxn35544_c), EC 1.1.1.31, 1.1.1.35
   (2R)-3-hydroxy-2-methylpropanoate + NAD ⇌ (2S)-2-methyl-3-oxopropanoate + NADH + H+  (cytosol)
   Genes: lje:BUE77_06845

3. (S)-3-Hydroxyisobutyryl-CoA hydro-lyase (rxn02949_c), EC 4.2.1.17
   Methacrylyl-CoA + H2O ⇌ (S)-3-Hydroxyisobutyryl-CoA  (cytosol)
   Genes: dex:HWD60_13890

4. Enoyl-Coa Hydratase, 3-Hydroxyisovaleryl-Coa Forming (rxn35541_c), EC 4.2.1.17
   Dimethylacryloyl-CoA + H2O ⇌ 3-Hydroxyisovaleryl-CoA  (cytosol)
   Genes: dex:HWD60_13890

5. Unsaturated Acyl-Coa Hydratase (rxn37861_c), EC 4.2.1.17
   2-methyl-3-hydroxy-butyryl-CoA ⇌ Tiglyl-CoA + H2O  (cytosol)
   Genes: dex:HWD60_13890